# Terpenoid backbone biosynthesis - Methanobrevibacter intestini G0370_i3
KEGG pathway mine00900
Organism: Methanobrevibacter intestini G0370_i3
The steps and any description are KEGG's general ones. This genome's genes are matched to them by orthology.
Only part of this genome's gene assignments is listed here.
Class: Metabolism > Metabolism of terpenoids and polyketides

[Reactions]
* (R)-Mevalonate => (R)-5-Phosphomevalonate. ATP + (R)-Mevalonate <=> ADP + (R)-5-Phosphomevalonate (R02245, EC 2.7.1.36). Catalysed by mevalonate kinase: mvk (ACMC9J_01795).

[Modules complete in this genome]
* C5 isoprenoid biosynthesis, mevalonate pathway, archaea (M00849)
